A KEGG organism pathway
Organism: Erwinia sp. E602 (Prokaryotes > Bacteria > Enterobacteria > Erwinia)
Derived from the reference map by orthology, which does not show that the pathway is active here.

Reaction sequence 1
(1) L-Glutamine => Carbamoyl phosphate. 2 ATP + L-Glutamine + HCO3- + H2O <=> 2 ADP + Orthophosphate + L-Glutamate + Carbamoyl phosphate (R00575, EC 6.3.5.5). Catalysed by carbamoyl-phosphate synthase large subunit: carB (GKQ23_20170); carbamoyl-phosphate synthase small subunit: carA (GKQ23_20175).
(2) Carbamoyl phosphate => N-Carbamoyl-L-aspartate. Carbamoyl phosphate + L-Aspartate <=> Orthophosphate + N-Carbamoyl-L-aspartate (R01397, EC 2.1.3.2). Catalysed by aspartate carbamoyltransferase catalytic subunit: pyrB (GKQ23_03970); aspartate carbamoyltransferase regulatory subunit: pyrI (GKQ23_03965).
(3) N-Carbamoyl-L-aspartate <=> (S)-Dihydroorotate. (S)-Dihydroorotate + H2O <=> N-Carbamoyl-L-aspartate (R01993, EC 3.5.2.3). Catalysed by dihydroorotase: pyrC (GKQ23_15490), GKQ23_20925.
(4) (S)-Dihydroorotate <=> Orotate. (S)-Dihydroorotate + Quinone <=> Orotate + Hydroquinone (R01868, EC 1.3.5.2). Catalysed by dihydroorotate dehydrogenase: pyrD (GKQ23_16150).
(5) Orotate + 5-Phospho-alpha-D-ribose 1-diphosphate <=> Orotidine 5'-phosphate. Orotidine 5'-phosphate + Diphosphate <=> Orotate + 5-Phospho-alpha-D-ribose 1-diphosphate (R01870, EC 2.4.2.10). Catalysed by orotate phosphoribosyltransferase: pyrE (GKQ23_23105).
(6) Orotidine 5'-phosphate => UMP. Orotidine 5'-phosphate <=> UMP + CO2 (R00965, EC 4.1.1.23). Catalysed by orotidine-5'-phosphate decarboxylase: pyrF (GKQ23_12770).

Reaction sequence 2
(1) UDP => dUDP. dUDP + Thioredoxin disulfide + H2O <=> Thioredoxin + UDP (R02018, EC 1.17.4.1). Catalysed by ribonucleoside-diphosphate reductase alpha chain: nrdE (GKQ23_06420), nrdA (GKQ23_08410); ribonucleoside-diphosphate reductase beta chain: nrdF (GKQ23_06415), nrdB (GKQ23_08405).
(2) dUDP <=> dUTP. ATP + dUDP <=> ADP + dUTP (R02331, EC 2.7.4.6). Catalysed by nucleoside-diphosphate kinase: GKQ23_07000.
(3) dUTP => dUMP. dUTP + H2O <=> dUMP + Diphosphate (R02100, EC 3.6.1.23). Catalysed by dUTP diphosphatase: GKQ23_23095.
(4) dUMP => dTMP. dUMP + 5,10-Methylenetetrahydrofolate <=> Dihydrofolate + dTMP (R02101, EC 2.1.1.45). Catalysed by thymidylate synthase: thyA (GKQ23_05580).
(5) dTMP => dTDP. ATP + dTMP <=> ADP + dTDP (R02094, EC 2.7.4.9). Catalysed by dTMP kinase: GKQ23_15320.
(6) dTDP <=> dTTP. ATP + dTDP <=> ADP + dTTP (R02093, EC 2.7.4.6). Catalysed by nucleoside-diphosphate kinase: GKQ23_07000.

Reaction sequence 3
(1) UMP <=> UDP. ATP + UMP <=> ADP + UDP (R00158, EC 2.7.4.22). Catalysed by uridylate kinase: pyrH (GKQ23_19415).
(2) UDP <=> UTP. ATP + UDP <=> ADP + UTP (R00156, EC 2.7.4.6). Catalysed by nucleoside-diphosphate kinase: GKQ23_07000.
(3) UTP => CTP. ATP + UTP + Ammonia <=> ADP + Orthophosphate + CTP (R00571, EC 6.3.4.2). Catalysed by CTP synthase: pyrG (GKQ23_05745). Alternatively: ATP + UTP + L-Glutamine + H2O <=> ADP + Orthophosphate + CTP + L-Glutamate (R00573, EC 6.3.4.2). Catalysed by CTP synthase: pyrG.
(4) CTP <=> CDP. ATP + CDP <=> ADP + CTP (R00570, EC 2.7.4.6). Catalysed by nucleoside-diphosphate kinase: GKQ23_07000.

Reaction sequence 4
(1) Uracil => (Z)-3-Ureidoacrylate peracid. Uracil + Reduced FMN + Oxygen <=> (Z)-3-Ureidoacrylate peracid + FMN (R09936, EC 1.14.99.46). Catalysed by pyrimidine oxygenase: rutA (GKQ23_15935); flavin reductase: rutF (GKQ23_15955).
(2) (Z)-3-Ureidoacrylate peracid => (Z)-3-Peroxyaminoacrylate. (Z)-3-Ureidoacrylate peracid + H2O <=> (Z)-3-Peroxyaminoacrylate + Carbamate (R09947, EC 3.5.1.110). Catalysed by ureidoacrylate peracid hydrolase: rutB (GKQ23_15940).
(3) (Z)-3-Peroxyaminoacrylate <=> Aminoacrylate (R09982). Catalysed by aminoacrylate peracid reductase: rutC (GKQ23_15945).
(4) Aminoacrylate => 3-Oxopropanoate. Aminoacrylate + H2O <=> 3-Oxopropanoate + Ammonia (R09983, EC 3.5.1.-). Catalysed by aminoacrylate hydrolase: rutD (GKQ23_15950).
(5) 3-Oxopropanoate => 3-Hydroxypropanoate. 3-Hydroxypropanoate + NADP+ <=> 3-Oxopropanoate + NADPH + H+ (R09289, EC 1.1.1.-). Catalysed by 3-hydroxy acid dehydrogenase / malonic semialdehyde reductase: ydfG (GKQ23_11650).

Reaction sequence 5
(1) ADP => dADP. dADP + Thioredoxin disulfide + H2O <=> Thioredoxin + ADP (R02017, EC 1.17.4.1). Catalysed by ribonucleoside-diphosphate reductase alpha chain: nrdE, nrdA; ribonucleoside-diphosphate reductase beta chain: nrdF, nrdB.
(2) dADP => dATP. ATP + dADP <=> ADP + dATP (R01137, EC 2.7.4.6). Catalysed by nucleoside-diphosphate kinase: GKQ23_07000.
(3) New starting compound: GDP => dGDP. dGDP + Thioredoxin disulfide + H2O <=> GDP + Thioredoxin (R02019, EC 1.17.4.1). Catalysed by ribonucleoside-diphosphate reductase alpha chain: nrdE, nrdA; ribonucleoside-diphosphate reductase beta chain: nrdF, nrdB.
(4) dGDP => dGTP. ATP + dGDP <=> ADP + dGTP (R01857, EC 2.7.4.6). Catalysed by nucleoside-diphosphate kinase: GKQ23_07000.
(5) New starting compound: CDP => dCDP. dCDP + Thioredoxin disulfide + H2O <=> Thioredoxin + CDP (R02024, EC 1.17.4.1). Catalysed by ribonucleoside-diphosphate reductase alpha chain: nrdE, nrdA; ribonucleoside-diphosphate reductase beta chain: nrdF, nrdB.
(6) dCDP <=> dCTP. ATP + dCDP <=> ADP + dCTP (R02326, EC 2.7.4.6). Catalysed by nucleoside-diphosphate kinase: GKQ23_07000.
(7) New starting compound: UDP => dUDP. Reaction R02018 (nrdE, nrdA, nrdF, nrdB), as in step 1 of reaction sequence 2.
(8) dUDP <=> dUTP. Reaction R02331 (GKQ23_07000), as in step 2 of reaction sequence 2.

Further reactions
  Uracil => UMP. UMP + Diphosphate <=> Uracil + 5-Phospho-alpha-D-ribose 1-diphosphate (R00966, EC 2.4.2.9). Catalysed by uracil phosphoribosyltransferase: GKQ23_07220.
  UMP => Uridine. UMP + H2O <=> Uridine + Orthophosphate (R00963, EC 3.1.3.5, 3.1.3.-). Catalysed by 5'/3'-nucleotidase: surE (GKQ23_05900), surE (GKQ23_12355); pyrimidine 5'-nucleotidase: GKQ23_20450; 5'-nucleotidase / UDP-sugar diphosphatase: ushA (GKQ23_18355).
  Uridine => UMP. ATP + Uridine <=> ADP + UMP (R00964, EC 2.7.1.48). Catalysed by uridine kinase: GKQ23_09050.
  UMP => Uracil. UMP + H2O <=> Uracil + D-Ribose 5-phosphate (R12955, EC 3.2.2.10). Catalysed by pyrimidine/purine-5'-nucleotide nucleosidase: GKQ23_05700.
  Uridine => UMP. UTP + Uridine <=> UDP + UMP (R00967). Catalysed by uridine kinase: GKQ23_09050.
  Uridine => UMP. GTP + Uridine <=> GDP + UMP (R00968, EC 2.7.1.48). Catalysed by uridine kinase: GKQ23_09050.
  Uridine => UMP. ITP + Uridine <=> IDP + UMP (R00970). Catalysed by uridine kinase: GKQ23_09050.
  Uridine <=> Uracil. Uridine + Orthophosphate <=> Uracil + alpha-D-Ribose 1-phosphate (R01876, EC 2.4.2.2, 2.4.2.3). Catalysed by uridine phosphorylase: GKQ23_22360; purine/pyrimidine-nucleoside phosphorylase: ppnP (GKQ23_18840).
  Uridine => UMP. dGTP + Uridine <=> dGDP + UMP (R01880). Catalysed by uridine kinase: GKQ23_09050.
  Uridine => UMP. dTTP + Uridine <=> dTDP + UMP (R02097). Catalysed by uridine kinase: GKQ23_09050.
  Uridine => UMP. dCTP + Uridine <=> dCDP + UMP (R02327). Catalysed by uridine kinase: GKQ23_09050.
  Uridine => UMP. dUTP + Uridine <=> dUDP + UMP (R02332). Catalysed by uridine kinase: GKQ23_09050.
  dUMP => dUDP. ATP + dUMP <=> ADP + dUDP (R02098, EC 2.7.4.9). Catalysed by dTMP kinase: GKQ23_15320.
  dUMP => Deoxyuridine. dUMP + H2O <=> Deoxyuridine + Orthophosphate (R02102, EC 3.1.3.5, 3.1.3.89, 3.1.3.-). Catalysed by 5'/3'-nucleotidase: surE; 5'-nucleotidase: GKQ23_10775; 5'-deoxynucleotidase: GKQ23_08255; pyrimidine 5'-nucleotidase: GKQ23_20450; 5'-nucleotidase / UDP-sugar diphosphatase: ushA.
  Deoxyuridine => dUMP. ATP + Deoxyuridine <=> ADP + dUMP (R02099, EC 2.7.1.21). Catalysed by thymidine kinase: GKQ23_13310.
  Deoxyuridine <=> Uracil. Deoxyuridine + Orthophosphate <=> Uracil + 2-Deoxy-D-ribose 1-phosphate (R02484, EC 2.4.2.3, 2.4.2.4). Catalysed by uridine phosphorylase: GKQ23_22360; thymidine phosphorylase: deoA (GKQ23_20405).
  dTMP => Thymidine. dTMP + H2O <=> Thymidine + Orthophosphate (R01569, EC 3.1.3.5, 3.1.3.89, 3.1.3.-). Catalysed by 5'/3'-nucleotidase: surE; 5'-nucleotidase: GKQ23_10775; 5'-deoxynucleotidase: GKQ23_08255; pyrimidine 5'-nucleotidase: GKQ23_20450; 5'-nucleotidase / UDP-sugar diphosphatase: ushA.
  Thymidine => dTMP. ATP + Thymidine <=> ADP + dTMP (R01567, EC 2.7.1.21). Catalysed by thymidine kinase: GKQ23_13310.
  dTMP => Thymine. dTMP + H2O <=> Thymine + 2-Deoxy-D-ribose 1-phosphate (R12956, EC 3.2.2.10). Catalysed by pyrimidine/purine-5'-nucleotide nucleosidase: GKQ23_05700.
  Thymidine <=> Thymine + 2-Deoxy-D-ribose 1-phosphate. Thymidine + Orthophosphate <=> Thymine + 2-Deoxy-D-ribose 1-phosphate (R01570, EC 2.4.2.2, 2.4.2.4). Catalysed by thymidine phosphorylase: deoA; purine/pyrimidine-nucleoside phosphorylase: ppnP.
  dTTP => dTMP. dTTP + H2O <=> dTMP + Diphosphate (R11323, EC 3.6.1.9, 3.6.1.-). Catalysed by nucleoside triphosphate diphosphatase: mazG (GKQ23_05740); nucleoside triphosphate pyrophosphatase: GKQ23_03535.
  Ureidoacrylate => Aminoacrylate + Carbamate. Ureidoacrylate + H2O <=> Aminoacrylate + Carbamate (R09980, EC 3.5.1.110). Catalysed by ureidoacrylate peracid hydrolase: rutB.
  UTP => UMP. UTP + H2O <=> UMP + Diphosphate (R00662, EC 3.6.1.9, 3.6.1.-). Catalysed by nucleoside triphosphate diphosphatase: mazG; nucleoside triphosphate pyrophosphatase: GKQ23_03535; UTP pyrophosphatase: GKQ23_20785.
  UTP => dUTP. UTP + Formate <=> dUTP + CO2 + H2O (R11635, EC 1.1.98.6). Catalysed by ribonucleoside-triphosphate reductase (formate): nrdD (GKQ23_03950).
  CTP => CMP. CTP + H2O <=> CMP + Diphosphate (R00515, EC 3.6.1.9, 3.6.1.-). Catalysed by nucleoside triphosphate diphosphatase: mazG; nucleoside triphosphate pyrophosphatase: GKQ23_03535.
  CMP => Cytosine. CMP + H2O <=> Cytosine + D-Ribose 5-phosphate (R00510, EC 3.2.2.10). Catalysed by pyrimidine/purine-5'-nucleotide nucleosidase: GKQ23_05700.
  Cytosine <=> Cytidine. Cytidine + Orthophosphate <=> Cytosine + alpha-D-Ribose 1-phosphate (R02296, EC 2.4.2.2). Catalysed by purine/pyrimidine-nucleoside phosphorylase: ppnP.
  Cytidine => CMP. ATP + Cytidine <=> ADP + CMP (R00513, EC 2.7.1.48). Catalysed by uridine kinase: GKQ23_09050.
  CMP => Cytidine. CMP + H2O <=> Cytidine + Orthophosphate (R00511, EC 3.1.3.5, 3.1.3.-). Catalysed by 5'/3'-nucleotidase: surE; pyrimidine 5'-nucleotidase: GKQ23_20450; 5'-nucleotidase / UDP-sugar diphosphatase: ushA.
  Cytidine => CMP. UTP + Cytidine <=> UDP + CMP (R00516). Catalysed by uridine kinase: GKQ23_09050.
  CMP <=> CDP. ATP + CMP <=> ADP + CDP (R00512, EC 2.7.4.25). Catalysed by CMP/dCMP kinase: GKQ23_16280.
  dCMP => Deoxycytidine. dCMP + H2O <=> Deoxycytidine + Orthophosphate (R01664, EC 3.1.3.5, 3.1.3.89, 3.1.3.-). Catalysed by 5'/3'-nucleotidase: surE; 5'-nucleotidase: GKQ23_10775; 5'-deoxynucleotidase: GKQ23_08255; pyrimidine 5'-nucleotidase: GKQ23_20450; 5'-nucleotidase / UDP-sugar diphosphatase: ushA.
  dCMP <=> dCDP. ATP + dCMP <=> ADP + dCDP (R01665, EC 2.7.4.25). Catalysed by CMP/dCMP kinase: GKQ23_16280.
  2'-Deoxy-5-hydroxymethylcytidine-5'-diphosphate => 2'-Deoxy-5-hydroxymethylcytidine-5'-triphosphate. 2'-Deoxy-5-hydroxymethylcytidine-5'-diphosphate + ATP <=> 2'-Deoxy-5-hydroxymethylcytidine-5'-triphosphate + ADP (R00139, EC 2.7.4.6). Catalysed by nucleoside-diphosphate kinase: GKQ23_07000.
  Deoxycytidine => Deoxyuridine. Deoxycytidine + H2O <=> Deoxyuridine + Ammonia (R02485, EC 3.5.4.5). Catalysed by cytidine deaminase: cdd (GKQ23_08855).
  dCTP => dUTP. dCTP + H2O <=> dUTP + Ammonia (R02325, EC 3.5.4.13). Catalysed by dCTP deaminase: GKQ23_09055.
  Cytidine => CMP. GTP + Cytidine <=> GDP + CMP (R00517, EC 2.7.1.48). Catalysed by uridine kinase: GKQ23_09050.
  Cytidine => CMP. dATP + Cytidine <=> dADP + CMP (R01548). Catalysed by uridine kinase: GKQ23_09050.
  Cytidine => Uridine. Cytidine + H2O <=> Uridine + Ammonia (R01878, EC 3.5.4.5). Catalysed by cytidine deaminase: cdd.
  Cytidine => CMP. dGTP + Cytidine <=> dGDP + CMP (R02091). Catalysed by uridine kinase: GKQ23_09050.
  Cytidine => CMP. dCTP + Cytidine <=> dCDP + CMP (R02371). Catalysed by uridine kinase: GKQ23_09050.
  Cytidine => CMP. dUTP + Cytidine <=> dUDP + CMP (R02372). Catalysed by uridine kinase: GKQ23_09050.
  CTP => dCTP. CTP + Formate <=> dCTP + CO2 + H2O (R11636, EC 1.1.98.6). Catalysed by ribonucleoside-triphosphate reductase (formate): nrdD.
  2',3'-Cyclic UMP => 3'-UMP. 2',3'-Cyclic UMP + H2O <=> 3'-UMP (R03538, EC 3.1.4.16). Catalysed by 2',3'-cyclic-nucleotide 2'-phosphodiesterase / 3'-nucleotidase: GKQ23_21060.
  3'-UMP => Uridine. 3'-UMP + H2O <=> Uridine + Orthophosphate (R01877, EC 3.1.3.6). Catalysed by 2',3'-cyclic-nucleotide 2'-phosphodiesterase / 3'-nucleotidase: GKQ23_21060; 5'/3'-nucleotidase: surE.
  2',3'-Cyclic CMP => 3'-CMP. 2',3'-Cyclic CMP + H2O <=> 3'-CMP (R03929, EC 3.1.4.16). Catalysed by 2',3'-cyclic-nucleotide 2'-phosphodiesterase / 3'-nucleotidase: GKQ23_21060.
  3'-CMP => Cytidine. 3'-CMP + H2O <=> Cytidine + Orthophosphate (R02370, EC 3.1.3.6). Catalysed by 2',3'-cyclic-nucleotide 2'-phosphodiesterase / 3'-nucleotidase: GKQ23_21060; 5'/3'-nucleotidase: surE.

Other genes on the map
  GKQ23_03405

Name of this pathway: Pyrimidine metabolism - Erwinia sp. E602
KEGG pathway erwe00240
Class: Metabolism > Nucleotide metabolism

Modules complete in this genome
  De novo pyrimidine biosynthesis, glutamine (+ PRPP) => UMP (M00051)
  Pyrimidine ribonucleotide biosynthesis, UMP => UDP/UTP,CDP/CTP (M00052)
  Deoxyribonucleotide biosynthesis, ADP/GDP/CDP/UDP => dATP/dGTP/dCTP/dUTP (M00053)
  Pyrimidine deoxyribonucleotide biosynthesis, UDP => dTTP (M00938)
  Pyrimidine degradation, uracil => 3-hydroxypropanoate (M00939)
